One subsystem of EMBL GEMs Bauldia litoralis ATCC 35022, a genome-scale metabolic model of Bauldia litoralis ATCC 35022: 3 reactions and 4 genes.
The model file names no subsystems; reactions are grouped by the subsystem or pathway that their identifiers have in BiGG, VMH, KEGG or MetaCyc, so a group may be only a fragment of its pathway.

reaction | equation | compartment | EC | gene rule | PMID
D Fructose 1 phosphate D glyceraldehyde 3 phosphate lyase | D-Fructose 1-phosphate <=> Dihydroxyacetone phosphate + D-Glyceraldehyde | cytosol | 4.1.2.13 | WP_090876902.1 | -
Mannose 1 phosphate guanylyltransferase | GTP + H+ + D-Mannose 1-phosphate => GDP-D-mannose + Diphosphate | cytosol | 2.7.7.13 | WP_090878262.1 or WP_090880574.1 | -
D sorbitol dehydrogenase  D fructose producing | Nicotinamide adenine dinucleotide + D-Sorbitol => D-Fructose + H+ + Nicotinamide adenine dinucleotide - reduced | cytosol | 1.1.1.15 | WP_090874402.1 | -

Genes: WP_090876902.1, WP_090878262.1, WP_090880574.1, WP_090874402.1

Subsystem: Fructose and mannose metabolism